S-adenosylmethioninamine biosynthesis in Irena cyanogastra

Class: Amine and polyamine biosynthesis. Proteins placed by automatic annotation (unreviewed entries).

Sub-pathway: S-adenosylmethioninamine from S-adenosyl-L-methionine
Step 1 of 1: adenosylmethionine decarboxylase (EC 4.1.1.50). Genes: Amd1 (IRECYA_R03676, A0A7K9R243)
  S-adenosyl-L-methionine + H(+) = S-adenosyl 3-(methylsulfanyl)propylamine + CO2 [RHEA:15981]
